One subsystem of Model Exported from COBRA Toolbox (emilpaulitz/PCM), a genome-scale metabolic model of Adiantum capillus-veneris: 3 reactions and 6 genes.

reaction | equation | compartment | EC | gene rule | PMID
Carbamoyl-phosphate:L-ornithine carbamoyltransferase | L-Ornithine + Carbamoyl phosphate <=> Orthophosphate + L-Citrulline | chloroplast | 2.1.3.3 | LOC147448668 | -
L-Citrulline:L-aspartate ligase (AMP-forming) | Adenosine 5-triphosphate + Aspartate + L-Citrulline => Diphosphate, Pyrophosphate + Adenosine 5-monophosphate + N-(L-Arginino)succinate | chloroplast | 6.3.4.5 | GOP47_0003354 or lcl_JABFUD020000002.1_prot_KAI5082902.1_303 or lcl_JABFUD020000002.1_prot_KAI5083611.1_302 or lcl_JABFUD020000017.1_prot_KAI5067230.1_630 | -
2-(Nomega-L-arginino)succinate arginine-lyase (fumarate-forming) | N-(L-Arginino)succinate <=> L-Arginine + 2 H+, proton + Fumarate | chloroplast | 4.3.2.1 | LOC147458557 | -

Genes: LOC147458557, LOC147448668, GOP47_0003354, lcl_JABFUD020000002.1_prot_KAI5082902.1_303, lcl_JABFUD020000002.1_prot_KAI5083611.1_302, lcl_JABFUD020000017.1_prot_KAI5067230.1_630

Subsystem: MetaCyc:L-arginine biosynthesis I (via L-ornithine)